Organism: Chenopodium quinoa
Source: MapMan bin assignment (PLAZA 5.0)

Proton:cation antiporter (8):
LOC110736949, AUR62024750, AUR62005035, AUR62015923, LOC110737010, LOC110702071, AUR62015223, AUR62005112

Proton:lithium/sodium cation antiporter (2):
AUR62017800, LOC110681901

MapMan bin: Solute transport > carrier-mediated transport > CPA superfamily > CPA-1 family
Identifier: 24.2.8.1
Parent bin: Solute transport > carrier-mediated transport > CPA superfamily
Child terms with annotated genes: Solute transport > carrier-mediated transport > CPA superfamily > CPA-1 family > proton:cation antiporter (NHX) (8); Solute transport > carrier-mediated transport > CPA superfamily > CPA-1 family > proton:lithium/sodium cation antiporter (SOS1) (2)
